One subsystem of 16bestgem Fucus serratus MALE, a genome-scale metabolic model of Fucus serratus: 5 reactions and 8 genes.

1. 4-Hydroxyphenylpyruvate:oxygen oxidoreductase
   3-(4-hydroxyphenyl)pyruvate + dioxygen → CO2 + homogentisate  (cytosol)
   Genes: (F_serratus_M_contig1248_1877_1 and F_serratus_M_contig1248_1878_1 and F_serratus_M_contig4023_12517_1) or (F_serratus_M_contig1071_697_1) or (F_serratus_M_contig20_5992_1)

2. rxn07331
   phytyl diphosphate + homogentisate + H+ → 2-methyl-6-phytyl-1,4-benzoquinol + CO2 + diphosphate  (cytosol)
   Genes: F_serratus_M_contig385_12086_1

3. rxn07332
   S-adenosyl-L-methionine + 2-methyl-6-phytyl-1,4-benzoquinol → H+ + 2,3-dimethyl-6-phytyl-1,4-benzoquinol + S-adenosyl-L-homocysteine  (cytosol)
   Genes: (F_serratus_M_contig601_16663_1) or (F_serratus_M_contig66_17573_1)

4. rxn07335
   S-adenosyl-L-methionine + δ-tocopherol → S-adenosyl-L-homocysteine + β-tocopherol + H+  (cytosol)
   Genes: (F_serratus_M_contig66_17573_1) or (F_serratus_M_contig601_16663_1)

5. S-adenosyl-L-methionine:gamma-tocopherol 5-O-methyltransferase
   S-adenosyl-L-methionine + γ-tocopherol → S-adenosyl-L-homocysteine + α-tocopherol + H+  (cytosol)
   Genes: (F_serratus_M_contig66_17573_1) or (F_serratus_M_contig601_16663_1)

Subsystem: vitamin E biosynthesis (tocopherols)